# Fructose and mannose metabolism - Micromonospora chalcea
KEGG pathway mchl00051
Organism: Micromonospora chalcea (Prokaryotes > Bacteria > Actinomycetota > Micromonospora)
Genes are placed on KEGG's reference pathway by orthology. The organism may not use every step.
Class: Metabolism > Carbohydrate metabolism

GDP-Man biosynthesis, Fru-6P => GDP-Man (module M01000, complete in this genome)
(1) D-Fructose 6-phosphate <=> D-Mannose 6-phosphate. D-Mannose 6-phosphate <=> D-Fructose 6-phosphate (R00772, EC 5.3.1.8). Catalysed by mannose-6-phosphate isomerase: manA (PVK74_26245).
(2) D-Mannose 6-phosphate <=> D-Mannose 1-phosphate (R01818, EC 5.4.2.8). Catalysed by phosphomannomutase: PVK74_25295.
(3) D-Mannose 1-phosphate => GDP-mannose. GTP + D-Mannose 1-phosphate <=> Diphosphate + GDP-mannose (R00885, EC 2.7.7.13). Catalysed by mannose-1-phosphate guanylyltransferase: PVK74_26005.

Further reactions
* D-Fructose => D-Fructose 6-phosphate. ATP + D-Fructose <=> ADP + D-Fructose 6-phosphate (R00760, EC 2.7.1.4). Catalysed by fructokinase: PVK74_11345.
* D-Fructose 6-phosphate => D-Fructose 1,6-bisphosphate. ATP + D-Fructose 6-phosphate <=> ADP + D-Fructose 1,6-bisphosphate (R00756, EC 2.7.1.11). Catalysed by ATP-dependent phosphofructokinase / diphosphate-dependent phosphofructokinase: PVK74_12800.
* D-Fructose 1,6-bisphosphate => D-Fructose 6-phosphate. D-Fructose 1,6-bisphosphate + H2O <=> D-Fructose 6-phosphate + Orthophosphate (R00762, EC 3.1.3.11). Catalysed by fructose-1,6-bisphosphatase II: glpX (PVK74_25610).
* D-Fructose 6-phosphate <=> D-Fructose 1,6-bisphosphate. Diphosphate + D-Fructose 6-phosphate <=> Orthophosphate + D-Fructose 1,6-bisphosphate (R00764, EC 2.7.1.90). Catalysed by ATP-dependent phosphofructokinase / diphosphate-dependent phosphofructokinase: PVK74_12800.
* D-Fructose 1,6-bisphosphate <=> D-Glyceraldehyde 3-phosphate. D-Fructose 1,6-bisphosphate <=> Glycerone phosphate + D-Glyceraldehyde 3-phosphate (R01068, EC 4.1.2.13). Catalysed by fructose-bisphosphate aldolase, class II: fbaA (PVK74_21955).
* D-Glyceraldehyde 3-phosphate <=> Glycerone phosphate (R01015, EC 5.3.1.1). Catalysed by triosephosphate isomerase (TIM): tpiA (PVK74_11750).
* D-Fructose 1-phosphate <=> Glycerone phosphate + D-Glyceraldehyde (R02568, EC 4.1.2.13). Catalysed by fructose-bisphosphate aldolase, class II: fbaA.
* D-Fructose 1-phosphate => D-Fructose 1,6-bisphosphate. ATP + D-Fructose 1-phosphate <=> ADP + D-Fructose 1,6-bisphosphate (R13203, EC 2.7.1.56). Catalysed by 1-phosphofructokinase: PVK74_00995.
* 1,4-beta-D-Mannan => D-Mannose. 1,4-beta-D-Mannan + (n-1) H2O <=> n D-Mannose (R01332, EC 3.2.1.78). Catalysed by mannan endo-1,4-beta-mannosidase: PVK74_29800.
* alpha-D-Glucose <=> D-Fructose (R00878, EC 5.3.1.5). Catalysed by xylose isomerase: xylA (PVK74_15500).
* D-Sorbitol => alpha-D-Glucose. D-Sorbitol + Oxygen <=> alpha-D-Glucose + Hydrogen peroxide (R11620, EC 1.1.3.41). Catalysed by alditol oxidase: PVK74_13985.
* D-Allose 6-phosphate <=> D-Allulose 6-phosphate (R09030, EC 5.3.1.6). Catalysed by ribose 5-phosphate isomerase B: PVK74_14970.
* L-Fuconate => 2-Dehydro-3-deoxy-L-fuconate. L-Fuconate <=> 2-Dehydro-3-deoxy-L-fuconate + H2O (R03688, EC 4.2.1.68). Catalysed by L-fuconate dehydratase: PVK74_07960.

Modules complete in this genome
* GDP-Man biosynthesis, Fru-6P => GDP-Man (M01000)
